A KEGG organism pathway
Organism: Shinella oryzae (Prokaryotes > Bacteria > Alphaproteobacteria > Shinella)
Genes are placed on KEGG's reference pathway by orthology. The organism may not use every step.
Only part of this genome's gene assignments is listed here.

## Genes
  K6301_22775: tagatose 1,6-diphosphate aldolase [K01635; EC 4.1.2.40]
  K6301_00350: ABC transporter ATP-binding protein [K01995]
  K6301_11185: ABC transporter ATP-binding protein [K01995]
  K6301_12690: ABC transporter ATP-binding protein [K01995]
  K6301_12850: ABC transporter ATP-binding protein [K01995]
  K6301_14555: ABC transporter ATP-binding protein [K01995]
  K6301_14615: ABC transporter ATP-binding protein [K01995]
  K6301_16755: ABC transporter ATP-binding protein [K01995]
  K6301_18345: ABC transporter ATP-binding protein [K01995]
  K6301_18425: ABC transporter ATP-binding protein [K01995]
  K6301_20345: ABC transporter ATP-binding protein [K01995]
  K6301_23875: ATP-binding cassette domain-containing protein [K01995]
  K6301_24695: ABC transporter ATP-binding protein [K01995]
  K6301_00355: ABC transporter ATP-binding protein [K01996]
  K6301_11180: ABC transporter ATP-binding protein [K01996]
  K6301_12695: ABC transporter ATP-binding protein [K01996]
  K6301_12855: ABC transporter ATP-binding protein [K01996]
  K6301_14550: ABC transporter ATP-binding protein [K01996]
  K6301_14610: ABC transporter ATP-binding protein [K01996]
  K6301_16750: ABC transporter ATP-binding protein [K01996]
  K6301_18350: ABC transporter ATP-binding protein [K01996]
  K6301_18400: ABC transporter ATP-binding protein [K01996]
  K6301_20340: ABC transporter ATP-binding protein [K01996]
  K6301_23870: ABC transporter ATP-binding protein [K01996]
  K6301_24685: ABC transporter ATP-binding protein [K01996]
  K6301_00360: branched-chain amino acid ABC transporter permease [K01997]
  K6301_04860: branched-chain amino acid ABC transporter permease [K01997]
  K6301_11195: branched-chain amino acid ABC transporter permease [K01997]
  K6301_12680: branched-chain amino acid ABC transporter permease [K01997]
  K6301_12840: branched-chain amino acid ABC transporter permease [K01997]
  K6301_14545: branched-chain amino acid ABC transporter permease [K01997]
  K6301_14605: branched-chain amino acid ABC transporter permease [K01997]
  K6301_16765: branched-chain amino acid ABC transporter permease [K01997]
  K6301_18355: branched-chain amino acid ABC transporter permease [K01997]
  K6301_18420: branched-chain amino acid ABC transporter permease [K01997]
  K6301_20355: branched-chain amino acid ABC transporter permease [K01997]
  K6301_23885: branched-chain amino acid ABC transporter permease LivH [K01997]
  K6301_24700: branched-chain amino acid ABC transporter permease [K01997]
  K6301_00365: branched-chain amino acid ABC transporter permease [K01998]
  livM (K6301_11190): high-affinity branched-chain amino acid ABC transporter permease LivM [K01998]
  K6301_12685: branched-chain amino acid ABC transporter permease [K01998]
  K6301_12845: branched-chain amino acid ABC transporter permease [K01998]
  K6301_14540: branched-chain amino acid ABC transporter permease [K01998]
  K6301_14600: branched-chain amino acid ABC transporter permease [K01998]
  livM (K6301_16760): high-affinity branched-chain amino acid ABC transporter permease LivM [K01998]
  K6301_18360: branched-chain amino acid ABC transporter permease [K01998]
  K6301_18415: branched-chain amino acid ABC transporter permease [K01998]
  K6301_20350: branched-chain amino acid ABC transporter permease [K01998]
  livM (K6301_23880): high-affinity branched-chain amino acid ABC transporter permease LivM [K01998]
  K6301_24705: branched-chain amino acid ABC transporter permease [K01998]
  K6301_00345: ABC transporter substrate-binding protein [K01999]
  K6301_07695: ABC transporter substrate-binding protein [K01999]
  K6301_09845: branched-chain amino acid ABC transporter substrate-binding protein [K01999]
  K6301_11170: branched-chain amino acid ABC transporter substrate-binding protein [K01999]
  K6301_12675: ABC transporter substrate-binding protein [K01999]
  K6301_12835: ABC transporter substrate-binding protein [K01999]
  K6301_14560: ABC transporter substrate-binding protein [K01999]
  K6301_14620: ABC transporter substrate-binding protein [K01999]
  K6301_16555: transporter substrate-binding domain-containing protein [K01999]
  K6301_16770: branched-chain amino acid ABC transporter substrate-binding protein [K01999]
  K6301_18340: ABC transporter substrate-binding protein [K01999]
  K6301_18405: ABC transporter substrate-binding protein [K01999]
  K6301_18410: ABC transporter substrate-binding protein [K01999]
  K6301_20360: branched-chain amino acid ABC transporter substrate-binding protein [K01999]
  K6301_21515: transporter substrate-binding domain-containing protein [K01999]
  K6301_23890: ABC transporter substrate-binding protein [K01999]
  K6301_24690: ABC transporter substrate-binding protein [K01999]
  K6301_09615: ABC transporter ATP-binding protein [K02031]
  K6301_18710: ABC transporter ATP-binding protein [K02031]
  K6301_23205: ABC transporter ATP-binding protein [K02031]
  K6301_09605: ABC transporter permease [K02033]
  K6301_18700: ABC transporter permease [K02033]
  K6301_09610: ABC transporter permease [K02034]
  K6301_18705: ABC transporter permease [K02034]
  K6301_23235: ABC transporter permease [K02034]
  K6301_06635: extracellular solute-binding protein [K02035]
  K6301_09600: ABC transporter substrate-binding protein [K02035]
  K6301_17515: ABC transporter substrate-binding protein [K02035]
  K6301_18695: ABC transporter substrate-binding protein [K02035]
  K6301_19185: twin-arginine translocation signal domain-containing protein [K02035]
  K6301_20535: ABC transporter substrate-binding protein [K02035]
  K6301_23225: peptide ABC transporter substrate-binding protein [K02035]
  K6301_09510: ABC transporter ATP-binding protein [K02052]
  K6301_09650: ABC transporter ATP-binding protein [K02052]
  K6301_16455: ABC transporter ATP-binding protein [K02052]
  K6301_17955: ABC transporter ATP-binding protein [K02052]
  K6301_19215: ABC transporter ATP-binding protein [K02052]
  K6301_19400: ABC transporter ATP-binding protein [K02052]
  K6301_19485: ABC transporter ATP-binding protein [K02052]
  K6301_19910: ABC transporter ATP-binding protein [K02052]
  K6301_21085: ABC transporter ATP-binding protein [K02052]
  K6301_22085: ABC transporter ATP-binding protein [K02052]
  K6301_24745: ABC transporter ATP-binding protein [K02052]
  K6301_09505: ABC transporter permease [K02053]
  K6301_09660: ABC transporter permease [K02053]
  K6301_16480: ABC transporter permease [K02053]
  K6301_17945: ABC transporter permease [K02053]
  K6301_19220: ABC transporter permease [K02053]
  K6301_19475: ABC transporter permease [K02053]
  K6301_19905: ABC transporter permease [K02053]
  K6301_21075: ABC transporter permease [K02053]
  K6301_21745: ABC transporter permease [K02053]
  K6301_23170: ABC transporter permease [K02053]
  K6301_24770: ABC transporter permease [K02053]
  K6301_09500: ABC transporter permease subunit [K02054]
  K6301_09655: ABC transporter permease [K02054]
  K6301_16475: ABC transporter permease [K02054]
  K6301_17950: ABC transporter permease [K02054]
  K6301_19225: ABC transporter permease [K02054]
  K6301_19480: ABC transporter permease [K02054]
  K6301_19900: ABC transporter permease [K02054]
  K6301_21080: ABC transporter permease [K02054]
  K6301_21750: ABC transporter permease [K02054]
  K6301_23165: ABC transporter permease [K02054]
  K6301_24765: ABC transporter permease [K02054]
  K6301_09495: ABC transporter substrate-binding protein [K02055]
  K6301_09645: ABC transporter substrate-binding protein [K02055]
  K6301_16470: extracellular solute-binding protein [K02055]
  K6301_17960: ABC transporter substrate-binding protein [K02055]
  K6301_19230: ABC transporter substrate-binding protein [K02055]
  K6301_19405: hypothetical protein [K02055]
  K6301_19490: ABC transporter substrate-binding protein [K02055]
  K6301_19895: extracellular solute-binding protein [K02055]
  K6301_21090: ABC transporter substrate-binding protein [K02055]
  K6301_21705: extracellular solute-binding protein [K02055]
  K6301_21730: extracellular solute-binding protein [K02055]
  K6301_22105: extracellular solute-binding protein [K02055]
  K6301_23175: extracellular solute-binding protein [K02055]
  K6301_24760: ABC transporter substrate-binding protein [K02055]
  secA (K6301_13475): preprotein translocase subunit SecA [K03070; EC 7.4.2.8]
  secB (K6301_14930): protein-export chaperone SecB [K03071]
  secE (K6301_05865): preprotein translocase subunit SecE [K03073]
  secG (K6301_07380): preprotein translocase subunit SecG [K03075]
  secY (K6301_06035): preprotein translocase subunit SecY [K03076]
  K6301_20865: hypothetical protein [K03076]
  ffh (K6301_13895): signal recognition particle protein [K03106; EC 3.6.5.4]
  ftsY (K6301_13875): signal recognition particle-docking protein FtsY [K03110]
  yajC (K6301_06305): preprotein translocase subunit YajC [K03210]
  yidC (K6301_00590): membrane protein insertase YidC [K03217]
  hfq (K6301_07230): host factor-I protein [K03666]
  K6301_18955: response regulator [K07667]
  K6301_14280: autoinducer binding domain-containing protein [K07782]
  K6301_06845: DMT family transporter [K09936]
  K6301_20140: DMT family transporter [K09936]
  lsrB (K6301_14475): autoinducer 2 ABC transporter substrate-binding protein LsrB [K10555]
  lsrC (K6301_14485): autoinducer 2 ABC transporter permease LsrC [K10556]
  K6301_14480: autoinducer 2 import system permease LsrD [K10557]
  lsrA (K6301_14490): autoinducer 2 ABC transporter ATP-binding protein LsrA [K10558]
  K6301_00645: Crp/Fnr family transcriptional regulator [K10914]
  lsrK (K6301_14505): autoinducer-2 kinase [K11216; EC 2.7.1.189]
  ribD (K6301_05010): diaminohydroxyphosphoribosylaminopyrimidine deaminase / 5-amino-6-(5-phosphoribosylamino)uracil reductase [K11752; EC 3.5.4.26, 1.1.1.193]
  secD (K6301_05295): protein translocase subunit SecD [K12257]
  secD (K6301_06310): protein translocase subunit SecD [K12257]

This pathway is Quorum sensing - Shinella oryzae.
KEGG pathway soj02024
Class: Cellular Processes > Cellular community - prokaryotes
